EMBL GEMs Methyloprofundus sedimenti WF1: genome-scale metabolic model of Methyloprofundus sedimenti WF1
Built automatically with CarveMe from the RefSeq genome (Machado et al. 2018, PMID 30192979).

The model has 1466 reactions, 1079 metabolites and 755 genes. Metabolites by compartment: cytosol 820, periplasm 163, extracellular space 96.
The model file names no subsystems; reactions are grouped by the subsystem or pathway that their identifiers have in BiGG, VMH, KEGG or MetaCyc, so a group may be only a fragment of its pathway.

Subsystems (reactions, genes):
- Glycerophospholipid metabolism: 141, 18
- Cofactor and Prosthetic Group Biosynthesis: 138, 120
- Cell Envelope Biosynthesis: 113, 49
- Exchange and demand reactions: 101, 0
- Nucleotide Salvage Pathway: 86, 46
- Transport, Inner Membrane: 80, 25
- Lipopolysaccharide Biosynthesis / Recycling: 71, 31
- Alternate Carbon Metabolism: 60, 47
- Transport, Outer Membrane Porin: 46, 2
- Transport: 41, 42
- Membrane Lipid Metabolism: 39, 17
- Inorganic Ion Transport and Metabolism: 35, 25
- Arginine and proline metabolism: 33, 29
- Murein Recycling: 27, 21
- Oxidative Phosphorylation: 24, 34
- Purine and Pyrimidine Biosynthesis: 21, 20
- Glycolysis / Gluconeogenesis: 20, 29
- Transport, extracellular: 19, 11
- Tyrosine, Tryptophan, and Phenylalanine Metabolism: 19, 19
- Transport, Outer Membrane: 17, 9
- Valine, leucine, and isoleucine metabolism: 15, 16
- Reactions with no subsystem: 15, 12
- Nitrogen metabolism: 15, 20
- Cysteine Metabolism: 14, 18
- Methionine Metabolism: 13, 12
- Threonine and Lysine Metabolism: 12, 15
- Pentose phosphate pathway: 12, 10
- Murein Biosynthesis: 12, 6
- PHAs Metabolism: 10, 1
- Citric Acid Cycle: 10, 16
- Pyruvate metabolism: 9, 9
- Histidine metabolism: 9, 14
- Folate Metabolism: 9, 11
- Glycine and Serine Metabolism: 9, 10
- Alanine and Aspartate Metabolism: 7, 7
- Energy Metabolism: 7, 5
- Lysine metabolism: 6, 4
- 4 hydroxyphenylacetate catabolism: 5, 2
- Aromatic Compounds Degradation, B Ketoadipate pathway: 5, 1
- Lipids: 5, 2
- Amino Acid Metabolism: 5, 6
- Fatty Acid Metabolism: 5, 1
- Vitamins and Cofactor Biosynthesis: 5, 3
- NAD Metabolism: 5, 3
- Methylglyoxal Metabolism: 4, 4
- Aromatic Compound degradation: 4, 1
- Valine, leucine and isoleucine degradation: 4, 2
- Glutamate metabolism: 4, 6
- Amino acids and related molecules: 4, 2
- Anaplerotic Reactions: 4, 4
- Tyrosine metabolism: 3, 1
- Fatty Acid Degradation: 3, 4
- TCA cycle: 3, 3
- Nucleotides: 3, 3
- Folate biosynthesis: 3, 3
- Polyprenyl Metabolism: 3, 2
- Fatty acid activation: 3, 3
- Central Metabolism: 3, 3
- Glyoxylate and dicarboxylate metabolism: 3, 6
- Glycine, serine, alanine, and threonine metabolism: 3, 3
- Purine synthesis: 2, 1
- Carbohydrates and related molecules: 2, 1
- Sulfur metabolism: 2, 3
- Transport, ABC system: 2, 5
- Putative Transporters: 2, 1
- Other Amino Acid Metabolism: 2, 2
- Pyrimidine metabolism: 2, 1
- Riboflavin metabolism: 2, 3
- Galactose metabolism: 2, 0
- Nitrite metabolism: 2, 2
- Glycine, serine and threonine metabolism: 2, 1
- Biomass and maintenance functions: 2, 3
- Gluconeogenesis: 2, 1
- Respiration: 2, 2
- Benzoate degradation: 1, 1
- Aminosugars metabolism: 1, 0
- Coenzymes and prosthetic groups: 1, 0
- IMP Biosynthesis: 1, 2
- Stickland Reaction: 1, 1
- Redox Metabolism: 1, 2
- Alternate Carbon and Nitrogen source, Amines and Polyamines Metabolism: 1, 1
- Purine metabolism: 1, 0
- Methane metabolism: 1, 6
- Wood Ljungadhl Pathway: 1, 1
- Iron uptake and metabolism: 1, 2
- Membrane Metabolism: 1, 0
- Glycerolipid metabolism: 1, 2
- Butanoate metabolism: 1, 3
- Citrate cycle (TCA cycle): 1, 1
- Anaplerotic Pathway: 1, 0
- Starch and sucrose metabolism: 1, 1
- Fructose and mannose metabolism: 1, 1
- Nucleotide Metabolism: 1, 1
- Photosynthesis: 1, 1
- Inositol phosphate metabolism: 1, 1
- 1 2 Propanediol Catabolism: 1, 0
- Other: 1, 0
- Membrane bioenergetics: 1, 0
- Nitrate Reduction Pathway: 1, 0
- Arabinogalactan biosynthesis: 1, 1
- Glutathione metabolism: 1, 1
- Glycogen and sucrose metabolism: 1, 1
- Alanine, aspartate and glutamate metabolism: 1, 2
- Phosphate and sulfur: 1, 1
- Cofactor and Prosthetic Group Metabolism: 1, 2
- Tryptophan metabolism: 1, 1
- UREA CYCLE: 1, 3
- Nucleotides and nucleic acids: 1, 0

Biomass reaction Biomass reaction: 0.000215957 10-Formyltetrahydrofolate + 0.497466 L-Alanine + 0.000215957 S-Adenosyl-L-methionine + 0.286451 L-Arginine + 0.233442 L-Asparagine + 0.233442 L-Aspartate + 52.4155 ATP + 0.00504062 Calcium + 0.00504062 Chloride + 0.000557809 Coenzyme A + 9.68419e-05 Co2+ + 0.129292 CTP + 0.000686609 Cu2+ + 0.0886878 L-Cysteine + 0.0253397 DATP + 0.0261638 DCTP + 0.0261638 DGTP + 0.0253397 DTTP + 0.000215957 Flavin adenine dinucleotide oxidized + 0.00650293 Fe2+ + 0.00756142 Fe3+ + 0.254849 L-Glutamine + 0.254849 L-Glutamate + 0.59329 Glycine + 0.208303 GTP + 47.0666 H2O + 0.0917461 L-Histidine + 0.281354 L-Isoleucine + 0.189029 Potassium + 0.436303 L-Leucine + 0.332324 L-Lysine + 0.148832 L-Methionine + 0.00840103 Magnesium + 0.000215957 5,10-Methylenetetrahydrofolate + 0.000669178 Mn2+ + 9.68419e-05 Menaquinol 8 + 0.00177318 Nicotinamide adenine dinucleotide + 0.000432883 Nicotinamide adenine dinucleotide phosphate + 0.179414 L-Phenylalanine + 0.214074 L-Proline + 0.000215957 Pyridoxal 5'-phosphate + 0.000215957 Riboflavin + 0.208977 L-Serine + 0.004201 Sulfate + 0.000215957 5,6,7,8-Tetrahydrofolate + 0.000215957 Thiamine diphosphate + 0.245675 L-Threonine + 0.0550478 L-Tryptophan + 0.133541 L-Tyrosine + 0.0968419 Undecaprenyl-diphospho-N-acetylmuramoyl-(N-acetylglucosamine)-L-ala-D-glu-meso-2,6-diaminopimeloyl-D-ala-D-ala + 0.139553 UTP + 0.409798 L-Valine + 0.000330231 Zinc => 52.2462 ADP + 52.2462 H+ + 52.242 Phosphate + 0.749462 Diphosphate